# RNA biosynthesis > transcriptional regulation > transcription factor (C3H-ZF)

Organism: Calamus simplicifolius
Source: MapMan bin assignment (PLAZA 5.0)

Genes assigned to this bin (48):
CALSI_Maker00000795, CALSI_Maker00002667, CALSI_Maker00002685, CALSI_Maker00004665, CALSI_Maker00005146, CALSI_Maker00005399, CALSI_Maker00005876, CALSI_Maker00005891, CALSI_Maker00006792, CALSI_Maker00008134, CALSI_Maker00008293, CALSI_Maker00008318, CALSI_Maker00012030, CALSI_Maker00014447, CALSI_Maker00015264, CALSI_Maker00016219, CALSI_Maker00016921, CALSI_Maker00017318, CALSI_Maker00019261, CALSI_Maker00019431, CALSI_Maker00019886, CALSI_Maker00021140, CALSI_Maker00024468, CALSI_Maker00024901, CALSI_Maker00027401,
CALSI_Maker00028050, CALSI_Maker00028870, CALSI_Maker00030167, CALSI_Maker00030198, CALSI_Maker00031554, CALSI_Maker00032586, CALSI_Maker00033920, CALSI_Maker00034135, CALSI_Maker00035156, CALSI_Maker00035157, CALSI_Maker00035438, CALSI_Maker00035917, CALSI_Maker00037634, CALSI_Maker00037754, CALSI_Maker00038548, CALSI_Maker00039244, CALSI_Maker00039303, CALSI_Maker00039499, CALSI_Maker00042464, CALSI_Maker00043014, CALSI_Maker00045617, CALSI_Maker00045889, CALSI_Maker00046509

Identifier: 15.5.16
Parent bin: RNA biosynthesis > transcriptional regulation
